Pathway: D-Amino acid metabolism - Sulfuricurvum kujiense
KEGG pathway sku00470
Organism: Sulfuricurvum kujiense (Prokaryotes > Bacteria > Campylobacterota > Sulfuricurvum)
The steps and any description are KEGG's general ones. This genome's genes are matched to them by orthology.
Only part of this genome's gene assignments is listed here.
Class: Metabolism > Metabolism of other amino acids

Reactions:
- L-Alanine <=> D-Alanine (R00401, EC 5.1.1.1). Catalysed by alanine racemase: Sulku_2174.
- D-Alanine => D-Alanyl-D-alanine. ATP + 2 D-Alanine <=> ADP + Orthophosphate + D-Alanyl-D-alanine (R01150, EC 6.3.2.4). Catalysed by D-alanine-D-alanine ligase: Sulku_0941.
- L-Aspartate <=> D-Aspartate (R00491, EC 5.1.1.13). Catalysed by aspartate racemase: Sulku_0588.
- D-Glutamine => D-Glutamate. D-Glutamine + H2O <=> D-Glutamate + Ammonia (R01579, EC 3.5.1.2). Catalysed by phosphoribosylformylglycinamidine synthase subunit PurQ / glutaminase: Sulku_0388.
- D-Glutamate => UDP-N-acetylmuramoyl-L-alanyl-D-glutamate. ATP + UDP-N-acetylmuramoyl-L-alanine + D-Glutamate <=> ADP + Orthophosphate + UDP-N-acetylmuramoyl-L-alanyl-D-glutamate (R02783, EC 6.3.2.9). Catalysed by UDP-N-acetylmuramoylalanine--D-glutamate ligase: Sulku_0360.
- L-Glutamate <=> D-Glutamate (R00260, EC 5.1.1.3). Catalysed by glutamate racemase: Sulku_0545.
- LL-2,6-Diaminoheptanedioate <=> meso-2,6-Diaminoheptanedioate (R02735, EC 5.1.1.7). Catalysed by diaminopimelate epimerase: Sulku_0102.
- meso-2,6-Diaminoheptanedioate => L-Lysine. meso-2,6-Diaminoheptanedioate <=> L-Lysine + CO2 (R00451, EC 4.1.1.20). Catalysed by diaminopimelate decarboxylase: Sulku_1922.
